# RNA biosynthesis > RNA polymerase II-dependent transcription > transcription co-activation

Organism: Lupinus albus
Source: MapMan bin assignment (PLAZA 5.0)

RNA biosynthesis > RNA polymerase II-dependent transcription > transcription co-activation > TAF module shared with SAGA/TFIId complexes (13):
Lalb_Chr01g0013581, Lalb_Chr04g0263441, Lalb_Chr08g0233961, Lalb_Chr08g0233981, Lalb_Chr08g0234011, Lalb_Chr08g0237861, Lalb_Chr10g0091021, Lalb_Chr10g0091691, Lalb_Chr13g0298711, Lalb_Chr20g0115801, Lalb_Chr20g0115811, Lalb_Chr20g0116131, Lalb_Chr23g0268241

RNA biosynthesis > RNA polymerase II-dependent transcription > transcription co-activation > TFIId complex (18):
- Lalb_Chr14g0364891
- Lalb_Chr01g0002071
- Lalb_Chr12g0197541
- Lalb_Chr07g0190661
- Lalb_Chr10g0092821
- Lalb_Chr08g0230321
- Lalb_Chr10g0095091
- Lalb_Chr04g0258411
- Lalb_Chr05g0215381
- Lalb_Chr04g0258911
- Lalb_Chr09g0325221
- Lalb_Chr08g0245291
- Lalb_Chr14g0368301
- Lalb_Chr12g0207601
- Lalb_Chr24g0399411
- Lalb_Chr09g0321771
- Lalb_Chr06g0163081
- Lalb_Chr11g0063261

RNA biosynthesis > RNA polymerase II-dependent transcription > transcription co-activation > SAGA complex (41):
- Lalb_Chr01g0004831
- Lalb_Chr01g0019911
- Lalb_Chr02g0145091
- Lalb_Chr02g0146301
- Lalb_Chr03g0028071
- Lalb_Chr04g0249101
- Lalb_Chr04g0253751
- Lalb_Chr05g0215381
- Lalb_Chr06g0165251
- Lalb_Chr06g0166441
- Lalb_Chr07g0180961
- Lalb_Chr08g0232421
- Lalb_Chr08g0243561
- Lalb_Chr09g0321741
- Lalb_Chr09g0321751
- Lalb_Chr09g0325221
- Lalb_Chr10g0101311
- Lalb_Chr10g0106381
- Lalb_Chr11g0063261
- Lalb_Chr11g0064131
- Lalb_Chr11g0074481
- Lalb_Chr12g0199931
- Lalb_Chr13g0301411
- Lalb_Chr15g0088111
- Lalb_Chr16g0377511
- Lalb_Chr17g0343441
- Lalb_Chr18g0051191
- Lalb_Chr20g0114841
- Lalb_Chr20g0119431
- Lalb_Chr20g0119441
- Lalb_Chr20g0119451
- Lalb_Chr21g0308151
- Lalb_Chr22g0360381
- Lalb_Chr22g0360701
- Lalb_Chr22g0360901
- Lalb_Chr22g0361241
- Lalb_Chr23g0276451
- Lalb_Chr24g0401911
- Lalb_Chr24g0402501
- Lalb_Chr24g0403561
- Lalb_Chr25g0290121

RNA biosynthesis > RNA polymerase II-dependent transcription > transcription co-activation > MEDIATOR complex (57):
- Lalb_Chr16g0387721
- Lalb_Chr13g0294071
- Lalb_Chr09g0327601
- Lalb_Chr18g0056021
- Lalb_Chr01g0015641
- Lalb_Chr18g0056031
- Lalb_Chr04g0256941
- Lalb_Chr01g0012231
- Lalb_Chr24g0400441
- Lalb_Chr05g0229841
- Lalb_Chr20g0121981
- Lalb_Chr11g0068711
- Lalb_Chr01g0007501
- Lalb_Chr01g0022191
- Lalb_Chr19g0138591
- Lalb_Chr13g0290691
- Lalb_Chr14g0365651
- Lalb_Chr01g0013231
- Lalb_Chr22g0357761
- Lalb_Chr25g0279141
- Lalb_Chr17g0339611
- Lalb_Chr10g0099841
- Lalb_Chr13g0294931
- Lalb_Chr20g0111381
- Lalb_Chr18g0056041
- Lalb_Chr04g0257231
- Lalb_Chr20g0107751
- Lalb_Chr23g0265461
- Lalb_Chr17g0341951
- Lalb_Chr10g0096951
- Lalb_Chr07g0178861
- Lalb_Chr03g0036381
- Lalb_Chr02g0156621
- Lalb_Chr12g0205381
- Lalb_Chr04g0254561
- Lalb_Chr19g0125891
- Lalb_Chr24g0395381
- Lalb_Chr23g0273681
- Lalb_Chr23g0277751
- Lalb_Chr17g0342311
- Lalb_Chr14g0371321
- Lalb_Chr08g0238011
- Lalb_Chr24g0402981
- Lalb_Chr04g0262271
- Lalb_Chr16g0380641
- Lalb_Chr04g0259531
- Lalb_Chr07g0181101
- Lalb_Chr04g0262241
- Lalb_Chr23g0278471
- Lalb_Chr06g0176771
- Lalb_Chr15g0083931
- Lalb_Chr19g0125421
- Lalb_Chr25g0280741
- Lalb_Chr20g0118371
- Lalb_Chr19g0132841
- Lalb_Chr17g0338691
- Lalb_Chr10g0100241

Identifier: 15.3.4
Parent bin: RNA biosynthesis > RNA polymerase II-dependent transcription
Child terms with annotated genes: RNA biosynthesis > RNA polymerase II-dependent transcription > transcription co-activation > TAF module shared with SAGA/TFIId complexes (13); RNA biosynthesis > RNA polymerase II-dependent transcription > transcription co-activation > TFIId complex (18); RNA biosynthesis > RNA polymerase II-dependent transcription > transcription co-activation > SAGA complex (41); RNA biosynthesis > RNA polymerase II-dependent transcription > transcription co-activation > MEDIATOR complex (57)
